# Tryptophan metabolism - Telluria mixta
KEGG pathway tmj00380
Organism: Telluria mixta (Prokaryotes > Bacteria > Betaproteobacteria > Telluria)
Projected from a reference pathway through KEGG orthologs, so not all of it need apply to this organism.
Class: Metabolism > Amino acid metabolism

Tryptophan metabolism, tryptophan => kynurenine => 2-aminomuconate (module M00038, partly present):
Step 1: L-Tryptophan => L-Formylkynurenine. L-Tryptophan + Oxygen <=> L-Formylkynurenine (R00678, EC 1.13.11.11). Catalysed by tryptophan 2,3-dioxygenase: kynA (P0M04_01750), kynA (P0M04_18810).
Step 2: L-Formylkynurenine => L-Kynurenine. Reaction R01959. No gene is listed for this step.
Step 3: L-Kynurenine => 3-Hydroxy-L-kynurenine. Reaction R01960. No gene is listed for this step.
Step 4: 3-Hydroxy-L-kynurenine => 3-Hydroxyanthranilate. 3-Hydroxy-L-kynurenine + H2O <=> 3-Hydroxyanthranilate + L-Alanine (R02668, EC 3.7.1.3). Catalysed by kynureninase: kynU (P0M04_01755), kynU (P0M04_18815).
Step 5: 3-Hydroxyanthranilate => 2-Amino-3-carboxymuconate semialdehyde. Reaction R02665. No gene is listed for this step.
Step 6: 2-Amino-3-carboxymuconate semialdehyde => 2-Aminomuconate semialdehyde. 2-Amino-3-carboxymuconate semialdehyde <=> 2-Aminomuconate semialdehyde + CO2 (R04323, EC 4.1.1.45). Catalysed by aminocarboxymuconate-semialdehyde decarboxylase: P0M04_23845.
Step 7: 2-Aminomuconate semialdehyde => 2-Aminomuconate. 2-Aminomuconate semialdehyde + NAD+ + H2O <=> 2-Aminomuconate + H+ + NADH (R03889, EC 1.2.1.32). Catalysed by aminomuconate-semialdehyde/2-hydroxymuconate-6-semialdehyde dehydrogenase: P0M04_30680.

Further reactions:
- 5-Hydroxy-L-tryptophan => Serotonin. 5-Hydroxy-L-tryptophan <=> Serotonin + CO2 (R02701, EC 4.1.1.28). Catalysed by aromatic-L-amino-acid/L-tryptophan decarboxylase: P0M04_19200.
- L-Tryptophan => Tryptamine. L-Tryptophan <=> Tryptamine + CO2 (R00685, EC 4.1.1.105, 4.1.1.28). Catalysed by aromatic-L-amino-acid/L-tryptophan decarboxylase: P0M04_19200.
- 3-Hydroxyanthranilate => Cinnavalininate. 2 3-Hydroxyanthranilate + 4 Oxygen <=> Cinnavalininate + 2 Superoxide + 2 Hydrogen peroxide + 2 H+ (R02670, EC 1.11.1.6). Catalysed by catalase: P0M04_05345, P0M04_10095.
- Indole-3-acetaldehyde => Indole-3-acetate. Indole-3-acetaldehyde + NAD+ + H2O <=> Indole-3-acetate + NADH + H+ (R02678, EC 1.2.1.3). Catalysed by aldehyde dehydrogenase (NAD+): P0M04_03010, P0M04_04865, P0M04_16280, P0M04_19445.
- (Indol-3-yl)acetamide => Indole-3-acetate. (Indol-3-yl)acetamide + H2O <=> Indole-3-acetate + Ammonia (R03096, EC 3.5.1.4). Catalysed by amidase: P0M04_19005, P0M04_32325.
- L-Formylkynurenine => Formylanthranilate. L-Formylkynurenine + H2O <=> Formylanthranilate + L-Alanine (R03936, EC 3.7.1.3). Catalysed by kynureninase: kynU.
- L-Kynurenine => Anthranilate. L-Kynurenine + H2O <=> Anthranilate + L-Alanine (R00987, EC 3.7.1.3). Catalysed by kynureninase: kynU.
- 3-Hydroxykynurenamine => 4,8-Dihydroxyquinoline. 3-Hydroxykynurenamine + Oxygen <=> 4,8-Dihydroxyquinoline + Ammonia + Hydrogen peroxide (R04907, EC 1.4.3.4). Catalysed by monoamine oxidase: P0M04_22085, P0M04_22090, P0M04_22095.
- 2-Oxoadipate => Glutaryl-CoA. 2-Oxoadipate + CoA + NAD+ <=> Glutaryl-CoA + CO2 + NADH + H+ (R01933, EC 1.2.1.-). Catalysed by dihydrolipoyl dehydrogenase: P0M04_09975, lpdA (P0M04_14275), lpdA (P0M04_17405), lpdA (P0M04_25715); 2-oxoglutarate dehydrogenase E2 component (dihydrolipoamide succinyltransferase): odhB (P0M04_17395).
- Glutaryl-CoA => Crotonoyl-CoA. Glutaryl-CoA + Electron-transferring flavoprotein <=> Crotonoyl-CoA + Reduced electron-transferring flavoprotein + CO2 (R02488, EC 1.3.8.6). Catalysed by glutaryl-CoA dehydrogenase: P0M04_11900.
- Acetoacetyl-CoA => Acetyl-CoA. 2 Acetyl-CoA <=> CoA + Acetoacetyl-CoA (R00238, EC 2.3.1.9). Catalysed by acetyl-CoA C-acetyltransferase: P0M04_08520, P0M04_09660, P0M04_09695, P0M04_22200.
- 5-Hydroxykynurenine => 5-Hydroxykynurenamine. 5-Hydroxykynurenamine + CO2 <=> 5-Hydroxykynurenine (R04909, EC 4.1.1.28). Catalysed by aromatic-L-amino-acid/L-tryptophan decarboxylase: P0M04_19200.
- 5-Hydroxykynurenamine => 4,6-Dihydroxyquinoline. 5-Hydroxykynurenamine + H2O + Oxygen <=> 4,6-Dihydroxyquinoline + Ammonia + Hydrogen peroxide + H2O (R04908, EC 1.4.3.4). Catalysed by monoamine oxidase: P0M04_22085, P0M04_22090, P0M04_22095.
- Serotonin => 5-Hydroxyindoleacetaldehyde. Serotonin + H2O + Oxygen <=> 5-Hydroxyindoleacetaldehyde + Ammonia + Hydrogen peroxide (R02908, EC 1.4.3.4). Catalysed by monoamine oxidase: P0M04_22085, P0M04_22090, P0M04_22095.
- 5-Hydroxyindoleacetaldehyde => 5-Hydroxyindoleacetate. 5-Hydroxyindoleacetaldehyde + NAD+ + H2O <=> 5-Hydroxyindoleacetate + H+ + NADH (R04903, EC 1.2.1.3). Catalysed by aldehyde dehydrogenase (NAD+): P0M04_03010, P0M04_04865, P0M04_16280, P0M04_19445.
- Tryptamine => Indole-3-acetaldehyde. Tryptamine + H2O + Oxygen <=> Indole-3-acetaldehyde + Ammonia + Hydrogen peroxide (R02173, EC 1.4.3.4). Catalysed by monoamine oxidase: P0M04_22085, P0M04_22090, P0M04_22095.
